A KEGG organism pathway
Organism: Desulfotomaculum nigrificans (Prokaryotes > Bacteria > Clostridia > Desulfotomaculum)
Derived from the reference map by orthology, which does not show that the pathway is active here.

[Reaction sequence 1 (genes listed for only part of it)]
Step 1: Acetyl-CoA + Oxaloacetate <=> Citrate. Reaction R00351. No gene is listed for this step.
Step 2: Citrate <=> Isocitrate. Reaction R01325 then R01900 or R01324. No gene is listed for this step.
Step 3: Isocitrate <=> 2-Oxoglutarate. Isocitrate + NAD+ <=> 2-Oxoglutarate + CO2 + NADH + H+ (R00709, EC 1.1.1.41). Catalysed by isocitrate dehydrogenase (NAD+): Desca_1726.
Step 4: 2-Oxoglutarate + Enzyme N6-(lipoyl)lysine => [Dihydrolipoyllysine-residue succinyltransferase] S-succinyldihydrolipoyllysine. Reaction R00621 then R03316 or R01700. No gene is listed for this step.
Step 5: [Dihydrolipoyllysine-residue succinyltransferase] S-succinyldihydrolipoyllysine <=> Succinyl-CoA + Enzyme N6-(dihydrolipoyl)lysine. Reaction R02570. No gene is listed for this step.
Step 6: Enzyme N6-(dihydrolipoyl)lysine <=> Enzyme N6-(lipoyl)lysine. Enzyme N6-(dihydrolipoyl)lysine + NAD+ <=> Enzyme N6-(lipoyl)lysine + NADH + H+ (R07618, EC 1.8.1.4). Catalysed by dihydrolipoyl dehydrogenase: Desca_0146, Desca_0393.
* Alternative to steps 4-5: 2-Oxoglutarate <=> Succinyl-CoA. 2 Reduced ferredoxin + Succinyl-CoA + CO2 + 2 H+ <=> 2 Oxidized ferredoxin + 2-Oxoglutarate + CoA (R01197, EC 1.2.7.11, 1.2.7.3). Catalysed by 2-oxoglutarate/2-oxoacid ferredoxin oxidoreductase subunit alpha: Desca_1322, Desca_2084, Desca_0033; 2-oxoglutarate/2-oxoacid ferredoxin oxidoreductase subunit beta: Desca_0034, Desca_1323, Desca_2083; 2-oxoglutarate ferredoxin oxidoreductase subunit delta: Desca_0036, Desca_1321, Desca_2085; 2-oxoglutarate ferredoxin oxidoreductase subunit gamma: Desca_0035, Desca_1324, Desca_2082.
Step 7: Succinyl-CoA <=> Succinate. ATP + Succinate + CoA <=> ADP + Orthophosphate + Succinyl-CoA (R00405, EC 6.2.1.5). Catalysed by succinyl-CoA synthetase alpha subunit: Desca_1332; succinyl-CoA synthetase beta subunit: Desca_1331.
Step 8: Succinate <=> Fumarate. Quinone + Succinate <=> Hydroquinone + Fumarate (R02164, EC 1.3.5.1). Catalysed by succinate dehydrogenase flavoprotein subunit: Desca_1388; succinate dehydrogenase iron-sulfur subunit: Desca_1387; succinate dehydrogenase subunit C: Desca_1389.
Step 9: Fumarate <=> (S)-Malate. (S)-Malate <=> Fumarate + H2O (R01082, EC 4.2.1.2). Catalysed by fumarate hydratase subunit alpha: Desca_1392; fumarate hydratase subunit beta: Desca_1391.
Step 10: (S)-Malate <=> Oxaloacetate. (S)-Malate + NAD+ <=> Oxaloacetate + NADH + H+ (R00342, EC 1.1.1.37). Catalysed by malate dehydrogenase: Desca_1386.

[Further reactions]
* Pyruvate <=> Acetyl-CoA. 2 Reduced ferredoxin + Acetyl-CoA + CO2 + 2 H+ <=> 2 Oxidized ferredoxin + Pyruvate + CoA (R01196, EC 1.2.7.11). Catalysed by 2-oxoglutarate/2-oxoacid ferredoxin oxidoreductase subunit alpha: Desca_1322, Desca_2084, Desca_0033; 2-oxoglutarate/2-oxoacid ferredoxin oxidoreductase subunit beta: Desca_0034, Desca_1323, Desca_2083.
* [Dihydrolipoyllysine-residue acetyltransferase] S-acetyldihydrolipoyllysine <=> Acetyl-CoA + Enzyme N6-(dihydrolipoyl)lysine. Acetyl-CoA + Enzyme N6-(dihydrolipoyl)lysine <=> CoA + [Dihydrolipoyllysine-residue acetyltransferase] S-acetyldihydrolipoyllysine (R02569, EC 2.3.1.12). Catalysed by pyruvate dehydrogenase E2 component (dihydrolipoyllysine-residue acetyltransferase): Desca_0775.

[Compounds on the reference map, across all species]
Pyruvate; Acetyl-CoA; 2-Oxoglutarate; Oxaloacetate; Succinate; Thiamin diphosphate; Phosphoenolpyruvate; Succinyl-CoA; Fumarate; (S)-Malate; Citrate; Isocitrate; cis-Aconitate; 2-(alpha-Hydroxyethyl)thiamine diphosphate; Oxalosuccinate; 3-Carboxy-1-hydroxypropyl-ThPP; Enzyme N6-(lipoyl)lysine; Enzyme N6-(dihydrolipoyl)lysine; [Dihydrolipoyllysine-residue succinyltransferase] S-succinyldihydrolipoyllysine; [Dihydrolipoyllysine-residue acetyltransferase] S-acetyldihydrolipoyllysine

This pathway is Citrate cycle (TCA cycle) - Desulfotomaculum nigrificans.
KEGG pathway dca00020
Class: Metabolism > Carbohydrate metabolism

The citrate cycle (TCA cycle, Krebs cycle) is an important aerobic pathway for the final steps of the oxidation of carbohydrates and fatty acids. The cycle starts with acetyl-CoA, the activated form of acetate, derived from glycolysis and pyruvate oxidation for carbohydrates and from beta oxidation of fatty acids. The two-carbon acetyl group in acetyl-CoA is transferred to the four-carbon compound of oxaloacetate to form the six-carbon compound of citrate. In a series of reactions two carbons in citrate are oxidized to CO2 and the reaction pathway supplies NADH for use in the oxidative phosphorylation and other metabolic processes. The pathway also supplies important precursor metabolites including 2-oxoglutarate. At the end of the cycle the remaining four-carbon part is transformed back to oxaloacetate. According to the genome sequence data, many organisms seem to lack genes for the full cycle, but contain genes for specific segments.

[Related pathways]
* Glycolysis / Gluconeogenesis; Fatty acid biosynthesis; Fatty acid degradation; Oxidative phosphorylation; Arginine biosynthesis; Alanine, aspartate and glutamate metabolism; Valine, leucine and isoleucine degradation; Tyrosine metabolism; D-Amino acid metabolism; Glyoxylate and dicarboxylate metabolism
